Photosynthesis > photophosphorylation > photosystem II > assembly > assembly factor (RBD1)
Cenchrus purpureus, MapMan bin assignment (PLAZA 5.0)

Identifier: 1.1.1.3.15
Parent bin: Photosynthesis > photophosphorylation > photosystem II > assembly

Genes assigned to this bin (2):
- GWHGAORA009736
- GWHGAORA014216
